Secondary metabolism > terpenoids > terpenoid synthesis > triterpenoid synthase
Ostreococcus lucimarinus, MapMan bin assignment (Mercator4 X4, Ensembl Plants 39)

Identifier: 9.1.3.2
Parent bin: Secondary metabolism > terpenoids > terpenoid synthesis

Genes assigned to this bin (1):
- OSTLU_12302 (predicted protein)
